Cell cycle organisation > DNA replication > preinitiation > MCM replicative DNA helicase complex > component MCM6
Erigeron canadensis, MapMan bin assignment (PLAZA 5.0)

Identifier: 13.2.1.2.5
Parent bin: Cell cycle organisation > DNA replication > preinitiation > MCM replicative DNA helicase complex

Genes assigned to this bin (1):
- ECA240G0581
